Galactose metabolism in Epilithonimonas hungarica

Class: Carbohydrate metabolism. Proteins placed by automatic annotation (unreviewed entries).

Member: UDP-glucose--hexose-1-phosphate uridylyltransferase (EC 2.7.7.12). Genes: SAMN05421825_2979 (A0A1G7SK06)
  alpha-D-galactose 1-phosphate + UDP-alpha-D-glucose = alpha-D-glucose 1-phosphate + UDP-alpha-D-galactose [RHEA:13989]
Member: UDP-glucose 4-epimerase (EC 5.1.3.2). Genes: SAMN05421825_2560 (A0A1G7R5D9)
  UDP-alpha-D-glucose = UDP-alpha-D-galactose [RHEA:22168]
